Propanoate degradation in Shigella dysenteriae Sd197

Class: Organic acid metabolism. Proteins placed by automatic annotation (unreviewed entries).

Member: aconitate hydratase (EC 4.2.1.3); 2-methylisocitrate dehydratase (EC 4.2.1.99). Genes: acnB (SDY_0025, Q32K93)
  citrate = D-threo-isocitrate [RHEA:10336]
  (2S,3R)-3-hydroxybutane-1,2,3-tricarboxylate = 2-methyl-cis-aconitate + H2O [RHEA:17941]
